SCF-beta-TrCP mediated degradation of Emi1

Organism: Bos taurus
Source: Reactome R-BTA-174113; GO: regulation of mitotic cell cycle phase transition (GO:1901990)

Inferred computationally, by protein orthology, from the curated human pathway; names of forms and residue numbers follow that pathway's proteins.

Part of: Regulation of APC/C activators between G1/S and early anaphase

Evidence (PubMed): 12791267

Steps:

1. Ubiquitination of Emi1 by SCF-beta-TrCP
Inputs: 3 ubiquitin + SCF-beta-TrCP:phospho-Emi1 complexes
Outputs: SCF-associated multiubiquitinated Emi1complexes
Location: cytosol
Catalysed by: SCF-beta-TrCP:phospho-Emi1 complexes, ubiquitin-protein transferase activity (EC 6.3.2.19)
Where:
  ubiquitin = any of UBB(1-76), UBA52(1-76), RPS27A(1-76), UBC(1-76)
  SCF-beta-TrCP:phospho-Emi1 complexes = complex of BTRC:CUL1:SKP1, phospho-Emi1:Cdc20/Cdh1 complexes
  BTRC:CUL1:SKP1 = complex of SKP1, Ghost homologue of BTRC, CUL1
  phospho-Emi1:Cdc20/Cdh1 complexes = any of phospho-Emi1(Ser 182):Cdc20/Cdh1:complexes, phospho-Emi1(Ser 145, Ser 149):Cdc20/Cdh1 complexes
  phospho-Emi1(Ser 182):Cdc20/Cdh1:complexes = complex of Cdc20/Cdh1, phospho-FBXO5 {O-phospho-L-serine at 182}
  Cdc20/Cdh1 = any of CDC20, FZR1
  phospho-Emi1(Ser 145, Ser 149):Cdc20/Cdh1 complexes = complex of Cdc20/Cdh1, phospho-FBXO5 {O-phospho-L-serine at 145, O-phospho-L-serine at 149}
  SCF-associated multiubiquitinated Emi1complexes = complex of 3 ubiquitin, SCF-beta-TrCP:phospho-Emi1 complexes
Evidence (PubMed): 15469984

Members (9): CDC20, CUL1, FBXO5, FZR1, RPS27A, SKP1, UBA52, UBB, UBC